Tbp
Organism: Mus musculus (translated from human by orthology)
Identifier: P29037
Protein name: TATA-box-binding protein

Regulation collected from pathway and interaction resources:
1. Gtf2a2 (Transcription initiation factor IIA subunit 2) activates Tbp [HINT, HPRD, IntAct, SIGNOR, SPIKE, Wang; PMID 12972251, 27007846, 27193682, 29111974, 30442764, 31110295, 33707221, 33795473, 33902107, 33958484, 33961781, 36201575, 36424526, 37148879, 38127763, 38604172, 7724559, 7958900, 8626665, 9603936, 16713569]
2. Btaf1 activates Tbp [HINT, HPRD, SIGNOR, SPIKE, Wang; PMID 35271311, 9159119, 9488487, 15509807, 16713569]
3. Msx1 (Homeobox protein MSX-1) inhibits Tbp [BioGRID, HINT, HPRD, SIGNOR, SPIKE; PMID 10215616, 8700832, 9111364, 16713569]
4. Znf76 (Zinc finger protein 76) inhibits Tbp [HINT, HPRD, Lit-BM-17, SIGNOR; PMID 15280358, 16522640, 16337145]
5. E2f1 (Transcription factor E2F1) inhibits Tbp [DIP, HINT, Wang; PMID 8255752, 9400991]
6. Foxf2 (Forkhead box protein F2) activates Tbp [HPRD, SIGNOR, SPIKE; PMID 9722567, 16713569]
7. Rb1 (Retinoblastoma-associated protein) inhibits Tbp [HPRD, SPIKE, Wang; PMID 11094070, 16713569]
8. Csnk2b (Casein kinase II subunit beta) activates Tbp [SPIKE; PMID 11997511]
9. Huwe1 inhibits Tbp [SIGNOR; PMID 26393420]
10. Ywhae (14-3-3 protein epsilon) activates Tbp [HPRD, SIGNOR; PMID 10449590]
11. Signalling regulators without a cited paper, each inhibits Tbp: Ccnb1, E2f2, E2f3, Myom2, Tfdp1 [Wang]
12. Signalling regulators without a cited paper, each activates Tbp: Ercc2, Gtf2h1, Gtf2h2, Gtf2h3, Gtf2h4 [Wang]
13. Tbp (TATA-box-binding protein) induces transcription of Tbp [ExTRI, NTNU.Curated; PMID 10866657, 12417716, 14976219, 15169879, 15345743, 15777844, 17074809, 20687914, 7499409, 7666533, 8034602, 8058785, 8414971, 8524864, 8670810, 9013645, 9203586, 9632760]
14. Btaf1 represses transcription of Tbp [TRRUST; PMID 14988402, 15509807, 16858867, 20627952]
15. Elk1 (ETS domain-containing protein Elk-1) induces transcription of Tbp [DoRothEA-reviews, ExTRI, FANTOM4, NTNU.Curated, DoRothEA confidence A; PMID 17074809, 17499043, 23454483]
16. Ar (Androgen receptor) induces transcription of Tbp [HTRIdb, TRRUST, DoRothEA confidence D; PMID 9238003, 20610535]
17. Dr1 (Protein Dr1) represses transcription of Tbp [TRRUST, DoRothEA confidence D; PMID 16858867, 8670811]
18. Rela (Transcription factor p65) induces transcription of Tbp [TRRUST, DoRothEA confidence D; PMID 7706261, 9023117]
19. Cdx1 (Homeobox protein CDX-1) induces transcription of Tbp [TRRUST, DoRothEA confidence D; PMID 17158164]
20. Crem (cAMP-responsive element modulator) induces transcription of Tbp [TRRUST, DoRothEA confidence D; PMID 10409662]
21. Drap1 (Dr1-associated corepressor) induces transcription of Tbp [TRRUST, DoRothEA confidence D; PMID 15509807]
22. Foxp3 (Forkhead box protein P3) regulates transcription of Tbp [HTRIdb; PMID 20554955]
23. Gtf2a1 (Transcription initiation factor IIA subunit 1) induces transcription of Tbp [TRRUST; PMID 12818428]
24. Hnf4a (Hepatocyte nuclear factor 4-alpha) induces transcription of Tbp [PAZAR, TRRUST, DoRothEA confidence A; PMID 19805548]
25. Nfkb1 (Nuclear factor NF-kappa-B p105 subunit) induces transcription of Tbp [TRRUST, DoRothEA confidence D; PMID 9023117]
26. Binding partners, no direction known: Ahr [BioGRID, HINT, HPRD, SPIKE; PMID 8794892, 15641800, 16713569]; Bcl3 [HPRD, SPIKE; PMID 9812988, 16713569]; Brf1 [BioGRID, HINT, HPRD, IntAct, Lit-BM-17, SPIKE; PMID 11809839, 7624363, 10921893, 26496610, 35271311, 16713569, 18391023]; Brf2 [BioGRID, HINT, HPRD, SPIKE; PMID 11564744, 17353931, 26638071, 28743884, 33961781, 37165065, 16713569]; Col26a1 [HPRD, SPIKE; PMID 16713569]; Creg1 [HPRD, SPIKE; PMID 9710587, 16713569]; Crem [HPRD, SPIKE; PMID 10409662, 16713569]; Cxxc1 [HPRD, SPIKE; PMID 16713569]; Dr1 [HINT, HPRD, SPIKE; PMID 11461703, 18838386, 35271311, 16713569]; Drap1 [BioGRID, HINT, HPRD, Lit-BM-17, SPIKE; PMID 11461703, 18838386, 35271311, 15574413, 16713569]; Edf1 [BioGRID, HINT, HPRD, SPIKE; PMID 10567391, 10816571, 12040021, 16713569]; Esr1 [BioGRID, HINT, HPRD, SPIKE; PMID 11595744, 9259327, 16713569]; Fos [DIP, HINT, HPRD, SPIKE; PMID 7685215, 8065335, 16713569]; Gtf2b [BioGRID, DIP, HINT, HPRD, Lit-BM-17, SPIKE, Wang; PMID 10619841, 14963322, 17994014, 7671313, 15207618, 27193682, 31110295, 33707221, 33795473, 33902107, 33958484, 36201575, 36424526, 37148879, 38127763, 38604172, 9054408, 9159119, 8006019, 16713569]; Gtf2e1 [HINT, HPRD, SPIKE, Wang; PMID 25492609, 7926747, 9159119, 11113176, 16713569]; Gtf2e2 [HINT, HPRD, SPIKE, Wang; PMID 11113176, 9677423, 16713569]; Gtf2f2 [HINT, HPRD, SPIKE; PMID 27193682, 31110295, 33707221, 33795473, 33902107, 33958484, 36201575, 36424526, 37148879, 38127763, 38604172, 8577725, 16713569]; Hap1 [HPRD, SPIKE; PMID 16713569]; Hmgb1 [BioGRID, HINT, HPRD, SPIKE; PMID 8006019, 9880542, 16713569]; Hnrnpk [HPRD, MPPI, SPIKE; PMID 8628302]; Hsf1 [HPRD, SPIKE; PMID 11005381, 16713569]; Htt [HPRD, SPIKE; PMID 10410676, 16713569]; Ikzf1 [HPRD, SPIKE; PMID 11959865, 16713569]; Jun [DIP, HINT, HPRD, SPIKE; PMID 7685215, 7848298, 16055710, 16713569]; Jund [HPRD, SPIKE; PMID 7848298, 16713569]; Kdm5a [HPRD, SPIKE; PMID 7935440, 16713569]; Mcm2 [HPRD, SPIKE; PMID 12392551, 16713569]; Mdm2 [HINT, HPRD, SPIKE; PMID 9271120, 9388200, 16713569]; Myc [HPRD, SPIKE; PMID 15723054, 16713569]; Naca [HPRD, SPIKE; PMID 8835540, 16713569]
27. Binding partners, no direction known: Naca [HPRD, SPIKE; PMID 8835540, 16713569]; Ncoa1 [HPRD, SPIKE; PMID 8754792, 16713569]; Ncoa3 [HPRD, SPIKE; PMID 9267036, 16713569]; Nfyb [HPRD, SPIKE; PMID 9153318, 16713569]; Pax5 [HPRD, MPPI; PMID 10197586]; Pax6 [HPRD, SPIKE; PMID 10359315, 16713569]; Pou2f1 [DIP, HPRD, SPIKE; PMID 8202368, 16713569]; Pou3f2 [HPRD, Lit-BM-17, SPIKE; PMID 11029584]; Psmc2 [HPRD, SPIKE; PMID 11118327, 16713569]; Rel [HPRD, SPIKE; PMID 8413269, 16713569]; Rela [BioGRID, HINT, HPRD, SPIKE; PMID 10839990, 7706261, 9584164, 16713569]; Ruvbl1 [CancerCellMap, Cui2007, HINT, HPRD, InnateDB, Wang; PMID 9843967, 11080158]; Rxra [HPRD, Lit-BM-17, SPIKE; PMID 7667283, 16713569]; Set [IntAct, SPIKE; PMID 17318177]; Snapc1 [DIP, HPRD; PMID 8524284]; Snapc2 [BioGRID, DIP, HINT, HPRD, SPIKE; PMID 8633057, 8524284, 16713569]; Snapc4 [HPRD, SPIKE; PMID 12621023, 16713569]; Sp1 [HINT, HPRD, Lit-BM-17; PMID 12753906, 25363021]; Spi1 [BioGRID, DIP, HINT, HPRD, Wang; PMID 8434021, 14647463]; Spib [HPRD, SPIKE; PMID 10196196, 16713569]; Taf10 [HINT, HPRD, Wang; PMID 10373431, 19240132, 23292512, 35271311, 9603525, 9674425, 7923369]; Taf11 [BioGRID, DIP, HINT, HPRD, Wang; PMID 10591645, 8670810, 7729427, 19240132, 29111974, 30442764, 33795473, 9603525]; Taf12 [DIP, HINT, HPRD, IntAct, SPIKE, Wang; PMID 7729427, 17158164, 17268553, 19240132, 33961781, 35271311, 8663456, 9603525]; Taf13 [DIP, HINT, HPRD, Wang; PMID 7729427, 19240132, 29111974, 33795473]; Taf1a [HINT, HPRD, IntAct, Lit-BM-17, SPIKE; PMID 15315821, 17318177, 26496610, 33961781, 35271311, 7801123, 16713569]; Taf1b [HINT, HPRD, IntAct, SPIKE; PMID 17318177, 26496610, 35271311, 7801123, 16713569]; Taf1c [DIP, HINT, HPRD, IntAct, SPIKE; PMID 7801130, 17268553, 17318177, 7801123, 16713569]; Taf3 [BioGRID, HINT; PMID 21884934, 19240132, 35271311]; Taf4 [HINT, Wang; PMID 10373431, 19240132, 30442764, 33795473, 33958484, 35271311, 36201575, 38127763, 9603525, 9674425]; Taf5 [HINT, HPRD, Wang; PMID 10373431, 17884155, 19240132, 35271311, 9603525, 9674425, 9045704]
28. Binding partners, no direction known: Taf6 [HINT, Wang; PMID 19240132, 35271311, 9603525, 9674425]; Taf7l [HPRD, SPIKE; PMID 12665565, 16713569]; Taf7l2 [HPRD, SPIKE; PMID 12665565, 16713569]; Taf9 [HINT, Wang; PMID 19240132, 35271311, 9674425]; Tbp [BioGRID, HINT, HPRD; PMID 8650542, 10619841, 28743884, 10567404, 7775442, 7801123]; Tp53 [BioGRID, HINT, HPRD, Lit-BM-17, SPIKE; PMID 1465435, 8395834, 8405994, 12379483, 7799929, 8083962, 9349482, 10359315, 11313951, 16713569]; Trip4 [HPRD, SPIKE; PMID 10454579, 16713569]; Ubtf [HPRD, SPIKE; PMID 8552083, 16713569]; Wdr62 [HPRD, SPIKE; PMID 16169070, 17145710]